D-gluconate degradation in Aspergillus sydowii CBS 593.65

Class: Carbohydrate acid metabolism. Proteins placed by automatic annotation (unreviewed entries).

Member: gluconokinase (EC 2.7.1.12). Genes: ASPSYDRAFT_154398 (A0A1L9TDN2), ASPSYDRAFT_142618 (A0A1L9TX85)
  D-gluconate + ATP = 6-phospho-D-gluconate + ADP + H(+) [RHEA:19433]
